Organism: Sulfitobacter donghicola DSW-25 = KCTC 12864 = JCM 14565. Proteins placed by automatic annotation (unreviewed entries).

Member: glycerol-3-phosphate dehydrogenase [NAD(P)(+)] (EC 1.1.1.94); glycerol-3-phosphate dehydrogenase (NAD(+)) (EC 1.1.1.8). Genes: gpsA (DSW25_01490, A0A073ILK8)
  sn-glycerol 3-phosphate + NAD(+) = dihydroxyacetone phosphate + NADH + H(+) [RHEA:11092]
  sn-glycerol 3-phosphate + NADP(+) = dihydroxyacetone phosphate + NADPH + H(+) [RHEA:11096]

Pathway: glycerophospholipid metabolism (membrane lipid metabolism) in Sulfitobacter donghicola DSW-25 = KCTC 12864 = JCM 14565.
